L-leucine biosynthesis in Callosobruchus maculatus

Class: Amino-acid biosynthesis. Proteins placed by automatic annotation (unreviewed entries).

Sub-pathway: L-leucine from 3-methyl-2-oxobutanoate
Step 4 of 4: branched-chain-amino-acid transaminase (EC 2.6.1.42). Genes: CALMAC_LOCUS2719 (A0A653BPQ0)
  L-leucine + 2-oxoglutarate = 4-methyl-2-oxopentanoate + L-glutamate [RHEA:18321]
  L-isoleucine + 2-oxoglutarate = (S)-3-methyl-2-oxopentanoate + L-glutamate [RHEA:24801]
  L-valine + 2-oxoglutarate = 3-methyl-2-oxobutanoate + L-glutamate [RHEA:24813]
Step 4 of 4: branched-chain-amino-acid transaminase (EC 2.6.1.42). Genes: CALMAC_LOCUS2719 (A0A653BPG1)
  L-isoleucine + 2-oxoglutarate = (S)-3-methyl-2-oxopentanoate + L-glutamate [RHEA:24801]
  L-valine + 2-oxoglutarate = 3-methyl-2-oxobutanoate + L-glutamate [RHEA:24813]
  L-leucine + 2-oxoglutarate = 4-methyl-2-oxopentanoate + L-glutamate [RHEA:18321]

Not placed at a step:
Other members. Genes: CALMAC_LOCUS3429 (A0A653BSL3)
